Glycolysis / Gluconeogenesis - Candidatus Phytoplasma ziziphi
KEGG pathway pzi00010
Organism: Candidatus Phytoplasma ziziphi (Prokaryotes > Bacteria > Mycoplasmatota > Phytoplasma)
Projected from a reference pathway through KEGG orthologs, so not all of it need apply to this organism.
Class: Metabolism > Carbohydrate metabolism

[Glycolysis, core module involving three-carbon compounds (module M00002, complete in this genome)]
1. Glycerone phosphate <=> D-Glyceraldehyde 3-phosphate. D-Glyceraldehyde 3-phosphate <=> Glycerone phosphate (R01015, EC 5.3.1.1). Catalysed by triosephosphate isomerase (TIM): CWO85_02750.
2. D-Glyceraldehyde 3-phosphate <=> 3-Phospho-D-glyceroyl phosphate. D-Glyceraldehyde 3-phosphate + Orthophosphate + NAD+ <=> 3-Phospho-D-glyceroyl phosphate + NADH + H+ (R01061, EC 1.2.1.12). Catalysed by glyceraldehyde 3-phosphate dehydrogenase (phosphorylating): gap (CWO85_02270).
3. 3-Phospho-D-glyceroyl phosphate <=> 3-Phospho-D-glycerate. ATP + 3-Phospho-D-glycerate <=> ADP + 3-Phospho-D-glyceroyl phosphate (R01512, EC 2.7.2.3). Catalysed by phosphoglycerate kinase: pgk (CWO85_02265).
4. 3-Phospho-D-glycerate <=> 2-Phospho-D-glycerate. 2-Phospho-D-glycerate <=> 3-Phospho-D-glycerate (R01518, EC 5.4.2.12). Catalysed by 2,3-bisphosphoglycerate-independent phosphoglycerate mutase: CWO85_02255.
5. 2-Phospho-D-glycerate <=> Phosphoenolpyruvate. 2-Phospho-D-glycerate <=> Phosphoenolpyruvate + H2O (R00658, EC 4.2.1.11). Catalysed by enolase 1/2/3: CWO85_02250.
6. Phosphoenolpyruvate => Pyruvate. ATP + Pyruvate <=> ADP + Phosphoenolpyruvate (R00200, EC 2.7.1.40). Catalysed by pyruvate kinase: pyk (CWO85_02800).

[Glycolysis (Embden-Meyerhof pathway), glucose => pyruvate (module M00001, partly present)]
1. alpha-D-Glucose => alpha-D-Glucose 6-phosphate. Reaction R01786 or R02189 or R09085. No gene is listed for this step.
2. alpha-D-Glucose 6-phosphate <=> D-Fructose 6-phosphate (R13199, EC 5.3.1.9). Catalysed by glucose-6-phosphate isomerase: CWO85_01610.
3. D-Fructose 6-phosphate => D-Fructose 1,6-bisphosphate. ATP + D-Fructose 6-phosphate <=> ADP + D-Fructose 1,6-bisphosphate (R00756, EC 2.7.1.11). Catalysed by 6-phosphofructokinase 1: CWO85_02260.
4. D-Fructose 1,6-bisphosphate <=> Glycerone phosphate + D-Glyceraldehyde 3-phosphate (R01068, EC 4.1.2.13). Catalysed by fructose-bisphosphate aldolase, class II: fba (CWO85_02275).
5. Glycerone phosphate <=> D-Glyceraldehyde 3-phosphate. Reaction R01015 (CWO85_02750), as in step 1 of module M00002.
6. D-Glyceraldehyde 3-phosphate <=> 3-Phospho-D-glyceroyl phosphate. Reaction R01061 (gap), as in step 2 of module M00002.
7. 3-Phospho-D-glyceroyl phosphate <=> 3-Phospho-D-glycerate. Reaction R01512 (pgk), as in step 3 of module M00002.
8. 3-Phospho-D-glycerate <=> 2-Phospho-D-glycerate. Reaction R01518 (CWO85_02255), as in step 4 of module M00002.
9. 2-Phospho-D-glycerate <=> Phosphoenolpyruvate. Reaction R00658 (CWO85_02250), as in step 5 of module M00002.
10. Phosphoenolpyruvate => Pyruvate. Reaction R00200 (pyk), as in step 6 of module M00002.

[Further reactions]
* alpha-D-Glucose 6-phosphate <=> beta-D-Glucose 6-phosphate (R02739, EC 5.3.1.9). Catalysed by glucose-6-phosphate isomerase: CWO85_01610.
* alpha-D-Glucose 6-phosphate <=> beta-D-Fructose 6-phosphate (R02740, EC 5.3.1.9). Catalysed by glucose-6-phosphate isomerase: CWO85_01610.
* (S)-Lactate <=> Pyruvate. (S)-Lactate + NAD+ <=> Pyruvate + NADH + H+ (R00703, EC 1.1.1.27). Catalysed by L-lactate dehydrogenase: CWO85_02735.

[Modules complete in this genome]
* Glycolysis, core module involving three-carbon compounds (M00002)
